Histidine metabolism - Algicella marina
KEGG pathway amaq00340
Organism: Algicella marina (Prokaryotes > Bacteria > Alphaproteobacteria > Algicella)
The steps and any description are KEGG's general ones. This genome's genes are matched to them by orthology.
Class: Metabolism > Amino acid metabolism

[Histidine biosynthesis, PRPP => histidine (module M00026, partly present)]
1) 5-Phospho-alpha-D-ribose 1-diphosphate <=> 1-(5-Phospho-D-ribosyl)-ATP. 1-(5-Phospho-D-ribosyl)-ATP + Diphosphate <=> ATP + 5-Phospho-alpha-D-ribose 1-diphosphate (R01071, EC 2.4.2.17). Catalysed by ATP phosphoribosyltransferase: GO499_11165; ATP phosphoribosyltransferase regulatory subunit: GO499_11170.
2) 1-(5-Phospho-D-ribosyl)-ATP => Phosphoribosyl-AMP. 1-(5-Phospho-D-ribosyl)-ATP + H2O <=> Phosphoribosyl-AMP + Diphosphate (R04035, EC 3.6.1.31). Catalysed by phosphoribosyl-ATP pyrophosphohydrolase: GO499_12045.
3) Phosphoribosyl-AMP => 5-(5-Phospho-D-ribosylaminoformimino)-1-(5-phosphoribosyl)-imidazole-4-carboxamide. Phosphoribosyl-AMP + H2O <=> 5-(5-Phospho-D-ribosylaminoformimino)-1-(5-phosphoribosyl)-imidazole-4-carboxamide (R04037, EC 3.5.4.19). Catalysed by phosphoribosyl-AMP cyclohydrolase: hisI (GO499_04570).
4) 5-(5-Phospho-D-ribosylaminoformimino)-1-(5-phosphoribosyl)-imidazole-4-carboxamide <=> N-(5'-Phospho-D-1'-ribulosylformimino)-5-amino-1-(5''-phospho-D-ribosyl)-4-imidazolecarboxamide (R04640, EC 5.3.1.16). Catalysed by phosphoribosylformimino-5-aminoimidazole carboxamide ribotide isomerase: hisA (GO499_12030).
5) N-(5'-Phospho-D-1'-ribulosylformimino)-5-amino-1-(5''-phospho-D-ribosyl)-4-imidazolecarboxamide => D-erythro-1-(Imidazol-4-yl)glycerol 3-phosphate. N-(5'-Phospho-D-1'-ribulosylformimino)-5-amino-1-(5''-phospho-D-ribosyl)-4-imidazolecarboxamide + L-Glutamine <=> D-erythro-1-(Imidazol-4-yl)glycerol 3-phosphate + 1-(5'-Phosphoribosyl)-5-amino-4-imidazolecarboxamide + L-Glutamate (R04558, EC 4.3.2.10). Catalysed by imidazole glycerol-phosphate synthase subunit HisF: hisF (GO499_12040); imidazole glycerol-phosphate synthase subunit HisH: hisH (GO499_12010).
6) D-erythro-1-(Imidazol-4-yl)glycerol 3-phosphate => 3-(Imidazol-4-yl)-2-oxopropyl phosphate. D-erythro-1-(Imidazol-4-yl)glycerol 3-phosphate <=> 3-(Imidazol-4-yl)-2-oxopropyl phosphate + H2O (R03457, EC 4.2.1.19). Catalysed by imidazoleglycerol-phosphate dehydratase: hisB (GO499_12005).
7) 3-(Imidazol-4-yl)-2-oxopropyl phosphate <=> L-Histidinol phosphate. L-Histidinol phosphate + 2-Oxoglutarate <=> 3-(Imidazol-4-yl)-2-oxopropyl phosphate + L-Glutamate (R03243, EC 2.6.1.9). Catalysed by histidinol-phosphate aminotransferase: GO499_10700, GO499_14115.
8) L-Histidinol phosphate => L-Histidinol. Reaction R03013. No gene is listed for this step.
9) L-Histidinol => L-Histidinal. L-Histidinol + NAD+ <=> L-Histidinal + NADH + H+ (R03012, EC 1.1.1.23). Catalysed by histidinol dehydrogenase: hisD (GO499_09150).
10) L-Histidinal => L-Histidine. L-Histidinal + H2O + NAD+ <=> L-Histidine + NADH + H+ (R01163, EC 1.1.1.23). Catalysed by histidinol dehydrogenase: hisD.

[Further reactions]
- Imidazole-4-acetaldehyde => Imidazole-4-acetate. Imidazole-4-acetaldehyde + NAD+ + H2O <=> Imidazole-4-acetate + NADH + H+ (R04065, EC 1.2.1.3). Catalysed by aldehyde dehydrogenase (NAD+): GO499_14920.
